LOC106293616 targets
Brassica oleracea, PlantRegMap

Genes with the motif in their promoter (305):
LOC106299912, LOC106316322, LOC106328674, LOC106332881, LOC106343880, LOC106318018, LOC106325531, LOC106307176, LOC106341482, LOC106306567, LOC106337903, LOC106321465, LOC106332796, LOC106299682, LOC106329071, LOC106316882, LOC106343044, LOC106336128, LOC106293659, LOC106297454, LOC106329991, LOC106321932, LOC106315266, LOC106335277, LOC106339057,
LOC106324249, LOC106315185, LOC106306687, LOC106338299, LOC106316032, LOC106298980, LOC106298527, LOC106316631, LOC106320196, LOC106296664, LOC106321405, LOC106314320, LOC106320469, LOC106311916, LOC106337074, LOC106305296, LOC106292866, LOC106293590, LOC106315540, LOC106301748, LOC106312742, LOC106305229, LOC106329296, LOC106298158, LOC106309259,
LOC106298210, LOC106326407, LOC106321721, LOC106330113, LOC106311761, LOC106300517, LOC106340747, LOC106302306, LOC106334587, LOC106319168, LOC106307656, LOC106335552, LOC106296289, LOC106341993, LOC106320587, LOC106297247, LOC106323851, LOC106325462, LOC106294104, LOC106327069, LOC106324265, LOC106306527, LOC106339618, LOC106317070, LOC106337788,
LOC106307780, LOC106326495, LOC106319621, LOC106314148, LOC106295125, LOC106300242, LOC106295660, LOC106328719, rps7, LOC106337485, LOC106305341, LOC106325697, LOC106315173, LOC106326468, LOC106341629, LOC106321125, LOC106312996, LOC106314999, TRNAW-CCA, LOC106304007, LOC106306916, LOC106308411, LOC106300696, LOC106315523, LOC106343361,
LOC106292410, LOC106335890, LOC106344323, LOC106330697, LOC106330615, LOC106339413, LOC106303208, LOC106299434, LOC106322625, LOC106306825, LOC106338008, LOC106295576, LOC106338524, LOC106310676, LOC106323374, LOC106315175, LOC106296860, LOC106320380, LOC106336144, LOC106311839, LOC106340420, LOC106344676, LOC106299237, LOC106324215, LOC106309225,
LOC106321931, LOC106297692, LOC106317114, LOC106320775, LOC106307452, LOC106305680, LOC106342016, LOC106339394, LOC106321001, LOC106301823, LOC106333105, LOC106308738, LOC106307727, LOC106335984, LOC106325909, LOC106313201, LOC106311421, LOC106322564, LOC106318053, LOC106324731, LOC106314149, LOC106317310, LOC106294327, LOC106340073, LOC106330800,
LOC106330495, LOC106309540, LOC106295679, LOC106311698, LOC106312822, LOC106302931, LOC106337425, LOC106318006, LOC106307994, LOC106339937, LOC106320793, LOC106323197, LOC106321392, LOC106344877, LOC106295826, LOC106335445, LOC106302918, LOC106324773, LOC106329131, LOC106321237, LOC106327549, LOC106321215, LOC106336221, LOC106344867, LOC106333181,
LOC106315112, LOC106321275, LOC106309787, LOC106338062, LOC106341355, LOC106316393, LOC106311234, LOC106302535, LOC106306534, LOC106294388, LOC106294558, LOC106306735, LOC106328890, LOC106320777, LOC106325439, LOC106342514, LOC106336583, LOC106298506, LOC106323185, LOC106299760, LOC106319328, LOC106320053, LOC106298294, LOC106331052, LOC106297576,
LOC106297069, TRNAL-CAG, LOC106297277, LOC106317421, LOC106326502, LOC106340873, LOC106315386, LOC106298067, LOC106316399, LOC106309446, LOC106312352, LOC106333075, LOC106325028, LOC106294353, LOC106307571, LOC106319267, LOC106295776, LOC106305574, LOC106342967, LOC106308748, LOC106332940, LOC106328141, LOC106344006, LOC106307280, LOC106309096,
LOC106326588, LOC106316526, LOC106328983, LOC106315155, LOC106333974, LOC106308885, LOC106312599, LOC106319451, LOC106325822, LOC106315915, LOC106299862, LOC106306010, LOC106326725, LOC106339375, LOC106300014, LOC106343003, LOC106341232, LOC106328034, LOC106315800, LOC106329757, LOC106334032, LOC106310376, LOC106318729, LOC106326057, LOC106313663,
LOC106326138, LOC106300709, LOC106341581, LOC106341105, LOC106296246, LOC106339999, LOC106315725, LOC106313965, LOC106300355, LOC106332257, LOC106327969, LOC106325611, LOC106338494, LOC106340963, LOC106299244, LOC106332760, LOC106311769, LOC106344253, LOC106304529, LOC106299358, LOC106327523, LOC106328751, TRNAV-AAC, LOC106331168, LOC106336652,
LOC106296002, LOC106297294, LOC106343470, LOC106317810, LOC106319167, LOC106310314, LOC106310968, LOC106299650, LOC106311887, LOC106295400, LOC106321020, LOC106318517, LOC106328949, LOC106330928, LOC106322957, LOC106325322, LOC106333066, LOC106307855, LOC106335430, LOC106343567, LOC106311359, LOC106303502, LOC106307224, LOC106312226, LOC106293524,
LOC106327181, LOC106294787, LOC106336131, LOC106310857, LOC106323393
